Lanosterol biosynthesis in Mustela putorius furo

Class: Terpene metabolism. Proteins placed by automatic annotation (unreviewed entries).

Sub-pathway: lanosterol from farnesyl diphosphate
Step 1 of 3: squalene synthase (EC 2.5.1.21). Genes: M1EMD2
  2 (2E,6E)-farnesyl diphosphate + NADH + H(+) = squalene + 2 diphosphate + NAD(+) [RHEA:32299]
  2 (2E,6E)-farnesyl diphosphate + NADPH + H(+) = squalene + 2 diphosphate + NADP(+) [RHEA:32295]
  presqualene diphosphate + NADPH + H(+) = squalene + diphosphate + NADP(+) [RHEA:22232]
  presqualene diphosphate + NADH + H(+) = squalene + diphosphate + NAD(+) [RHEA:22228]
  2 (2E,6E)-farnesyl diphosphate = presqualene diphosphate + diphosphate [RHEA:22672]
Step 1 of 3: squalene synthase (EC 2.5.1.21). Genes: FDFT1 (M3XRW1)
  2 (2E,6E)-farnesyl diphosphate + NADH + H(+) = squalene + 2 diphosphate + NAD(+) [RHEA:32299]
  2 (2E,6E)-farnesyl diphosphate + NADPH + H(+) = squalene + 2 diphosphate + NADP(+) [RHEA:32295]
  2 (2E,6E)-farnesyl diphosphate = presqualene diphosphate + diphosphate [RHEA:22672]
  presqualene diphosphate + NADPH + H(+) = squalene + diphosphate + NADP(+) [RHEA:22232]
  presqualene diphosphate + NADH + H(+) = squalene + diphosphate + NAD(+) [RHEA:22228]
Step 2 of 3: squalene monooxygenase (EC 1.14.14.17). Genes: G9KR36
  squalene + reduced [NADPH--hemoprotein reductase] + O2 = (S)-2,3-epoxysqualene + oxidized [NADPH--hemoprotein reductase] + H2O + H(+) [RHEA:25282]

Not placed at a step:
Other members. Genes: SQLE (A0A8U0MIL7)
